Clusters of the STRING functional association network
Organism: Oryctolagus cuniculus

Mixed, incl. Nucleoside transport, and ApaG domain: GTSE1, PITPNB, ZC2HC1A, SLC29A1, SLC28A3, SLC29A3, C5orf51, PITRM1, SLC28A2, SPEG, FBXO3, SLC29A2, SLC12A9, KAC6_RABIT, C11orf91, ENSOCUP00000031624, SLC28A1, SLC18B1, CHFR, TBRG1
Mixed, incl. Nucleoside transport, and ApaG domain: GTSE1, SLC29A1, SLC28A3, SLC29A3, C5orf51, SLC28A2, FBXO3, SLC29A2, SLC12A9, C11orf91, ENSOCUP00000031624, SLC18B1, CHFR, TBRG1
Nucleoside transport: SLC29A1, SLC28A3, SLC29A3, SLC28A2, SLC29A2
Mixed, incl. ApaG domain, and G-2 and S-phase expressed 1: GTSE1, FBXO3, C11orf91, ENSOCUP00000031624, CHFR, TBRG1
Mixed, incl. Zinc finger C2HC domain-containing protein, and PI and PC transport between ER and Golgi membranes: PITPNB, ZC2HC1A, PITRM1, SPEG, KAC6_RABIT, SLC28A1
Mixed, incl. Sodium:neurotransmitter symporter, and CRACD-like: TXLNG, SLC6A11, MYO1H, C11orf71, HIVEP2, SLC6A7, RABGAP1L, RNF103, RWDD2A, TTC6, KIAA1210, G1TDJ8_RABIT, LRRIQ1, G1TNN7_RABIT, KIAA1755, G1TQX9_RABIT, SLC6A1, PRDM11, G1U2G5_RABIT, ZBTB47, FANK1, SLC6A16, ITM2C, SLC6A2, EPB41L4A, ITPK1, EML6
Sodium:neurotransmitter symporter, and CRACD-like: TXLNG, SLC6A11, MYO1H, HIVEP2, RABGAP1L, TTC6, KIAA1210, G1TDJ8_RABIT, G1TNN7_RABIT, G1TQX9_RABIT, SLC6A1, G1U2G5_RABIT, SLC6A16, SLC6A2
Mixed, incl. CRACD-like, and Dopamine:sodium symporter activity: TXLNG, MYO1H, HIVEP2, RABGAP1L, TTC6, KIAA1210, SLC6A2
Reuptake of GABA, and Dopamine:sodium symporter activity: SLC6A11, G1TDJ8_RABIT, G1TNN7_RABIT, G1TQX9_RABIT, SLC6A1, SLC6A16
Mostly uncharacterized, incl. Inositol phosphorylation, and Proline:sodium symporter activity: C11orf71, SLC6A7, RNF103, RWDD2A, LRRIQ1, KIAA1755, PRDM11, ZBTB47, FANK1, ITM2C, EPB41L4A, ITPK1, EML6
Mixed, incl. Protein of unknown function (DUF1115), and Zinc finger in transposases and transcription factors: C11orf71, RNF103, RWDD2A, PRDM11, ZBTB47
Mixed, incl. Proline:sodium symporter activity, and Integral membrane protein 2: SLC6A7, KIAA1755, ITM2C, EPB41L4A, EML6
Ion transport by P-type ATPases, and CDC50/LEM3 family: ATP1B3, C11orf87, TMED8, ATP1B2, TMEM63B, ATP1B4, MARCHF11, ATP2B4, TMEM234, ATP8B4, DOP1A, TMEM87A, G1T1C8_RABIT, SLN, TMEM30B, PLN, G1T6V8_RABIT, ATP8A2, ATP13A4, G1TBF4_RABIT, OTULINL, ATP1A4, ATP8A1, FXYD1, PLEKHB2, LOC100353038, ATP1A1, ATP1A2, TMEM63C, C17H15orf48, ZNF157, ENSOCUP00000028320, ENSOCUP00000029750, ENSOCUP00000030568, ATP2A1, ATP9B, ATP2A3, ATP11B, TMEM30A, ATP2B2, FXYD3, ATP2A2, ATP1B1, ZNF664, LOC100345551, ATP2C1, ATP9A, ATP11A, ATP8B2, ATP11C, MON2, FXYD5, ATP1A3, LOC100356734, ENSOCUP00000046835, FXYD6, LOC103349229, ATP2B3
Ion transport by P-type ATPases: ATP1B3, ATP1B2, ATP1B4, ATP2B4, ATP8B4, DOP1A, SLN, TMEM30B, PLN, ATP8A2, G1TBF4_RABIT, ATP1A4, ATP8A1, FXYD1, LOC100353038, ATP1A1, ATP1A2, ENSOCUP00000029750, ENSOCUP00000030568, ATP2A1, ATP9B, ATP2A3, ATP11B, TMEM30A, ATP2B2, FXYD3, ATP2A2, ATP1B1, LOC100345551, ATP2C1, ATP9A, ATP11A, ATP8B2, ATP11C, MON2, FXYD5, ATP1A3, LOC100356734, ENSOCUP00000046835, FXYD6, LOC103349229, ATP2B3
P-type ion transporter activity, and ATP1G1/PLM/MAT8 family: ATP1B3, ATP1B2, ATP1B4, ATP2B4, SLN, PLN, ATP1A4, FXYD1, ATP1A1, ATP1A2, ENSOCUP00000029750, ENSOCUP00000030568, ATP2A1, ATP2A3, ATP2B2, FXYD3, ATP2A2, ATP1B1, ATP2C1, FXYD5, ATP1A3, LOC100356734, ENSOCUP00000046835, FXYD6, LOC103349229, ATP2B3
Sodium:potassium-exchanging ATPase complex: ATP1B3, ATP1B2, ATP1B4, ATP1A4, FXYD1, ATP1A1, ATP1A2, ATP1B1, ATP1A3, LOC103349229
Sodium:potassium-exchanging ATPase complex: ATP1B2, ATP1A2, ATP1B1, ATP1A3, LOC103349229
Mixed, incl. Oligosaccharyltransferase complex, and Protein export: MAGT1, KRTCAP2, TBL2, TUSC3, TMEM258, SPCS1, TRAM1L1, CCDC47, LOC100343250, MLEC, SSR2, SEC62, CAGE1, SEC61A2, RPN1, G1T4E7_RABIT, DAD1, STT3A, STK39, STT3B, G1TJM4_RABIT, SEC61G, LOC100340499, OSTC, SEC63, WDR83OS, G1TYN3_RABIT, SSR4, G1U637_RABIT, LOC100338055, SPCS3, GPALPP1, ENSOCUP00000030462, DDOST, RPN2, SEC11C, TMCO1, SEC61A1, TRAM1, PTDSS1, ENSOCUP00000035798, SEC11A, SPCS2, MAL, SEC61B, SSR1, ENSOCUP00000044323, ENSOCUP00000045306, ENSOCUP00000045653, SSR3, ENSOCUP00000048888
P-type calcium transporter activity: ATP2B4, SLN, PLN, ENSOCUP00000029750, ENSOCUP00000030568, ATP2A1, ATP2A3, ATP2B2, ATP2A2, ATP2C1, LOC100356734, ATP2B3
P-type ATPase, subfamily IIA, SERCA-type, and Regulation of calcium ion binding: SLN, PLN, ATP2A1, ATP2A3, ATP2A2
Mixed, incl. Oligosaccharyltransferase complex, and Signal peptidase complex: MAGT1, KRTCAP2, TUSC3, TMEM258, SPCS1, TRAM1L1, LOC100343250, MLEC, SSR2, SEC62, CAGE1, SEC61A2, RPN1, G1T4E7_RABIT, DAD1, STT3A, STK39, STT3B, G1TJM4_RABIT, SEC61G, LOC100340499, OSTC, SEC63, G1TYN3_RABIT, SSR4, G1U637_RABIT, LOC100338055, SPCS3, ENSOCUP00000030462, DDOST, RPN2, SEC11C, SEC61A1, TRAM1, ENSOCUP00000035798, SEC11A, SPCS2, MAL, SEC61B, SSR1, ENSOCUP00000044323, ENSOCUP00000045306, ENSOCUP00000045653, SSR3
Aminophospholipid flippase activity, and P-type ATPase, C-terminal: ATP8B4, TMEM30B, ATP8A2, G1TBF4_RABIT, ATP8A1, LOC100353038, ATP11B, TMEM30A, ATP9A, ATP11A, ATP8B2, ATP11C
Aminophospholipid translocation: ATP8B4, TMEM30B, ATP8A2, ATP8A1, TMEM30A, ATP11C
Oligosaccharyltransferase complex, and Signal peptidase complex: MAGT1, KRTCAP2, TUSC3, TMEM258, SPCS1, LOC100343250, MLEC, SSR2, SEC62, CAGE1, SEC61A2, RPN1, G1T4E7_RABIT, DAD1, STT3A, STK39, STT3B, G1TJM4_RABIT, SEC61G, OSTC, SEC63, G1TYN3_RABIT, SSR4, G1U637_RABIT, SPCS3, ENSOCUP00000030462, DDOST, RPN2, SEC11C, SEC61A1, ENSOCUP00000035798, SEC11A, SPCS2, SEC61B, SSR1, ENSOCUP00000044323, ENSOCUP00000045306, ENSOCUP00000045653, SSR3
Oligosaccharyltransferase complex, and Post-translational protein targeting to membrane, translocation: MAGT1, KRTCAP2, TUSC3, TMEM258, MLEC, SSR2, SEC62, CAGE1, SEC61A2, RPN1, DAD1, STT3A, STK39, STT3B, G1TJM4_RABIT, SEC61G, OSTC, SEC63, SSR4, G1U637_RABIT, ENSOCUP00000030462, DDOST, RPN2, SEC61A1, ENSOCUP00000035798, SEC61B, SSR1, ENSOCUP00000044323, ENSOCUP00000045306, SSR3
Mixed, incl. CSC1/OSCA1-like, 7TM region, and NADH-ubiquinone reductase complex 1 MLRQ subunit: C11orf87, TMED8, TMEM63B, MARCHF11, TMEM234, TMEM87A, G1T6V8_RABIT, OTULINL, PLEKHB2, TMEM63C, C17H15orf48, ZNF157, ZNF664
Mixed, incl. CSC1/OSCA1-like, 7TM region, and Peptidase family C101: TMED8, TMEM63B, MARCHF11, TMEM234, OTULINL, TMEM63C, ZNF157, ZNF664
NADH-ubiquinone reductase complex 1 MLRQ subunit, and Pleckstrin homology domain-containing family B member 1/2: C11orf87, TMEM87A, G1T6V8_RABIT, PLEKHB2, C17H15orf48
Mostly uncharacterized, incl. Negative regulation of tissue remodeling, and Zinc finger protein 608/609: SLC6A6, SLC16A6, PRSS36, DEF8, ABI3BP, ZNF385A, WDR44, SLC25A40, SAMSN1, ABI3, ZNF608, C2CD4B, RRBP1, SYNJ2BP, ZNF22, ZNF181, ZNF2-2, ZNF25, SLC5A3, GPR137B, NFAT5, RCBTB2, RANBP3L
Mostly uncharacterized, incl. Taurine:sodium symporter activity, and Ribosome receptor lysine/proline rich: SLC6A6, SLC16A6, PRSS36, DEF8, WDR44, SLC25A40, SAMSN1, C2CD4B, RRBP1, SYNJ2BP, SLC5A3, NFAT5, RANBP3L
Mixed, incl. Ribosome receptor lysine/proline rich, and Mitochondrial carrier protein Mtm1-like: PRSS36, DEF8, WDR44, SLC25A40, SAMSN1, RRBP1, SYNJ2BP
Oligosaccharyltransferase complex: MAGT1, TUSC3, TMEM258, MLEC, RPN1, DAD1, STT3A, STT3B, DDOST, RPN2, ENSOCUP00000035798, ENSOCUP00000045306
Mixed, incl. Taurine:sodium symporter activity, and Mesenchymal cell differentiation involved in bone development: SLC6A6, SLC16A6, C2CD4B, SLC5A3, NFAT5, RANBP3L
Mixed, incl. Zinc finger protein 608/609, and Fibronectin type III domain: ABI3BP, ZNF385A, ABI3, ZNF608, ZNF22, ZNF181, ZNF2-2, ZNF25, GPR137B, RCBTB2
Mixed, incl. Fibronectin type III domain, and Integral membrane protein GPR137: ABI3BP, ABI3, ZNF22, ZNF2-2, GPR137B
Mixed, incl. Zinc finger protein 608/609, and Platelet alpha granule organization: ZNF385A, ZNF608, ZNF181, ZNF25, RCBTB2
Mixed, incl. Anthrax toxin receptor, extracellular domain, and Protein carboxylation: VKORC1, GGCX, ATOH8, G1SKU9_RABIT, OSER1, PRSS23, G1SLK7_RABIT, PDGFRL, C4H12orf54, LOC103351333, ABCC6, FIBCD1, ANKH, TMPRSS12, G1T4U6_RABIT, EFEMP1, AEBP1, LRP10, G1TNN9_RABIT, TMCO3, VPREB2, VGLL3, NQO1, ENSOCUP00000034627, TP53TG5, FAM122C, ENSOCUP00000040428, SHF, RCN1, PCDHB16, ANTXR1, ANTXR2, COBLL1, NQO2
Mixed, incl. Anthrax toxin receptor, extracellular domain, and Protein carboxylation: VKORC1, GGCX, ATOH8, PRSS23, G1SLK7_RABIT, C4H12orf54, LOC103351333, ABCC6, FIBCD1, ANKH, TMPRSS12, EFEMP1, LRP10, G1TNN9_RABIT, TMCO3, VGLL3, NQO1, ENSOCUP00000040428, RCN1, PCDHB16, ANTXR1, ANTXR2, COBLL1, NQO2
Mixed, incl. Anthrax toxin receptor, extracellular domain, and Protein cordon-bleu-like: ATOH8, PRSS23, G1SLK7_RABIT, LOC103351333, TMPRSS12, EFEMP1, G1TNN9_RABIT, VGLL3, RCN1, ANTXR1, ANTXR2, COBLL1
Anthrax toxin receptor, extracellular domain, and Protein cordon-bleu-like: G1SLK7_RABIT, LOC103351333, G1TNN9_RABIT, ANTXR1, ANTXR2, COBLL1
